External stimuli response > light > red/far red light > regulatory protein (LAF1) of phytochrome signalling pathway
Cucumis sativus, MapMan bin assignment (MapMan store resource 536)

Identifier: 26.1.1.3
Parent bin: External stimuli response > light > red/far red light

Genes assigned to this bin (1):
- csav3_3g050030
